Hexose metabolism in Sinorhizobium glycinis

Class: Carbohydrate metabolism. Proteins placed by automatic annotation (unreviewed entries).

Member: aldose 1-epimerase (EC 5.1.3.3). Genes: AU381_07785 (A0A178XV09)
  alpha-D-glucose = beta-D-glucose [RHEA:10264]
